Pentose phosphate pathway - Stenotrophomonas geniculata
KEGG pathway sgen00030
Organism: Stenotrophomonas geniculata (Prokaryotes > Bacteria > other Gammaproteobacteria > Stenotrophomonas)
The steps and any description are KEGG's general ones. This genome's genes are matched to them by orthology.
Class: Metabolism > Carbohydrate metabolism

[Pentose phosphate pathway (Pentose phosphate cycle) (module M00004, complete in this genome)]
Step 1: beta-D-Glucose 6-phosphate => D-Glucono-1,5-lactone 6-phosphate. beta-D-Glucose 6-phosphate + NADP+ <=> D-Glucono-1,5-lactone 6-phosphate + NADPH + H+ (R02736, EC 1.1.1.363, 1.1.1.49). Catalysed by glucose-6-phosphate 1-dehydrogenase: zwf (RKE57_08220). Alternatively: beta-D-Glucose 6-phosphate + NAD+ <=> D-Glucono-1,5-lactone 6-phosphate + NADH + H+ (R10907, EC 1.1.1.363). Catalysed by glucose-6-phosphate 1-dehydrogenase: zwf.
Step 2: D-Glucono-1,5-lactone 6-phosphate => 6-Phospho-D-gluconate. D-Glucono-1,5-lactone 6-phosphate + H2O <=> 6-Phospho-D-gluconate (R02035, EC 3.1.1.31). Catalysed by 6-phosphogluconolactonase: pgl (RKE57_08210).
Step 3: 6-Phospho-D-gluconate => D-Ribulose 5-phosphate. 6-Phospho-D-gluconate + NADP+ <=> D-Ribulose 5-phosphate + CO2 + NADPH + H+ (R01528, EC 1.1.1.44). Catalysed by 6-phosphogluconate dehydrogenase: gnd (RKE57_17930). Alternatively: 6-Phospho-D-gluconate + NAD+ <=> D-Ribulose 5-phosphate + CO2 + NADH + H+ (R10221, EC 1.1.1.343). Catalysed by 6-phosphogluconate dehydrogenase: gnd.
Step 4: D-Ribulose 5-phosphate <=> D-Xylulose 5-phosphate (R01529, EC 5.1.3.1). Catalysed by ribulose-phosphate 3-epimerase: rpe (RKE57_19335).
Step 5: From the product of step 3: D-Ribulose 5-phosphate <=> D-Ribose 5-phosphate. D-Ribose 5-phosphate <=> D-Ribulose 5-phosphate (R01056, EC 5.3.1.6). Catalysed by ribose 5-phosphate isomerase A: rpiA (RKE57_17130).
Step 6: D-Ribose 5-phosphate + D-Xylulose 5-phosphate <=> Sedoheptulose 7-phosphate + D-Glyceraldehyde 3-phosphate. Sedoheptulose 7-phosphate + D-Glyceraldehyde 3-phosphate <=> D-Ribose 5-phosphate + D-Xylulose 5-phosphate (R01641, EC 2.2.1.1). Catalysed by transketolase: tkt (RKE57_16860).
Step 7: Sedoheptulose 7-phosphate + D-Glyceraldehyde 3-phosphate <=> D-Erythrose 4-phosphate + D-Fructose 6-phosphate (R08575, EC 2.2.1.2). Catalysed by transaldolase: RKE57_03315.
Step 8: D-Erythrose 4-phosphate + D-Xylulose 5-phosphate <=> D-Fructose 6-phosphate + D-Glyceraldehyde 3-phosphate. D-Fructose 6-phosphate + D-Glyceraldehyde 3-phosphate <=> D-Erythrose 4-phosphate + D-Xylulose 5-phosphate (R01067, EC 2.2.1.1). Catalysed by transketolase: tkt.
Step 9: D-Fructose 6-phosphate <=> alpha-D-Glucose 6-phosphate. alpha-D-Glucose 6-phosphate <=> D-Fructose 6-phosphate (R13199, EC 5.3.1.9). Catalysed by glucose-6-phosphate isomerase: pgi (RKE57_08160).
Step 10: alpha-D-Glucose 6-phosphate <=> beta-D-Glucose 6-phosphate (R02739, EC 5.3.1.9). Catalysed by glucose-6-phosphate isomerase: pgi.

[Entner-Doudoroff pathway, glucose-6P => glyceraldehyde-3P + pyruvate (module M00008, complete in this genome)]
Step 1: beta-D-Glucose 6-phosphate => D-Glucono-1,5-lactone 6-phosphate. Reaction R02736 (zwf), as in step 1 of module M00004.
Step 2: D-Glucono-1,5-lactone 6-phosphate => 6-Phospho-D-gluconate. Reaction R02035 (pgl), as in step 2 of module M00004.
Step 3: 6-Phospho-D-gluconate => 2-Dehydro-3-deoxy-6-phospho-D-gluconate. 6-Phospho-D-gluconate <=> 2-Dehydro-3-deoxy-6-phospho-D-gluconate + H2O (R02036, EC 4.2.1.12). Catalysed by phosphogluconate dehydratase: edd (RKE57_08205).
Step 4: 2-Dehydro-3-deoxy-6-phospho-D-gluconate <=> D-Glyceraldehyde 3-phosphate + Pyruvate (R05605, EC 4.1.2.14). Catalysed by 2-dehydro-3-deoxyphosphogluconate aldolase / (4S)-4-hydroxy-2-oxoglutarate aldolase: eda (RKE57_08200), eda (RKE57_21290).

[Further reactions]
  D-Fructose 6-phosphate => D-Fructose 1,6-bisphosphate. ATP + D-Fructose 6-phosphate <=> ADP + D-Fructose 1,6-bisphosphate (R00756, EC 2.7.1.11). Catalysed by ATP-dependent phosphofructokinase / diphosphate-dependent phosphofructokinase: RKE57_17235.
  D-Fructose 1,6-bisphosphate <=> D-Glyceraldehyde 3-phosphate. D-Fructose 1,6-bisphosphate <=> Glycerone phosphate + D-Glyceraldehyde 3-phosphate (R01068, EC 4.1.2.13). Catalysed by fructose-bisphosphate aldolase, class I: RKE57_16775.
  D-Ribose 5-phosphate <=> 5-Phospho-alpha-D-ribose 1-diphosphate. ATP + D-Ribose 5-phosphate <=> AMP + 5-Phospho-alpha-D-ribose 1-diphosphate (R01049, EC 2.7.6.1). Catalysed by ribose-phosphate pyrophosphokinase: RKE57_03525.
  2-Dehydro-3-deoxy-D-gluconate => 2-Dehydro-3-deoxy-6-phospho-D-gluconate. ATP + 2-Dehydro-3-deoxy-D-gluconate <=> ADP + 2-Dehydro-3-deoxy-6-phospho-D-gluconate (R01541, EC 2.7.1.45). Catalysed by 2-dehydro-3-deoxygluconokinase: RKE57_11220, RKE57_21295.
  D-Fructose 6-phosphate <=> D-Fructose 1,6-bisphosphate. Diphosphate + D-Fructose 6-phosphate <=> Orthophosphate + D-Fructose 1,6-bisphosphate (R00764, EC 2.7.1.90). Catalysed by ATP-dependent phosphofructokinase / diphosphate-dependent phosphofructokinase: RKE57_17235.
  D-Fructose 1,6-bisphosphate => D-Fructose 6-phosphate. D-Fructose 1,6-bisphosphate + H2O <=> D-Fructose 6-phosphate + Orthophosphate (R00762, EC 3.1.3.11). Catalysed by fructose-1,6-bisphosphatase I: RKE57_21245.
  alpha-D-Glucose 6-phosphate <=> beta-D-Fructose 6-phosphate (R02740, EC 5.3.1.9). Catalysed by glucose-6-phosphate isomerase: pgi.
  D-Gluconic acid <=> 2-Keto-D-gluconic acid. D-Gluconic acid + NADP+ <=> 2-Keto-D-gluconic acid + NADPH + H+ (R01739, EC 1.1.1.215). Catalysed by glyoxylate/hydroxypyruvate/2-ketogluconate reductase: RKE57_14910.
  D-Gluconic acid => 2-Keto-D-gluconic acid. D-Gluconic acid + FAD <=> 2-Keto-D-gluconic acid + FADH2 (R01741, EC 1.1.99.3). Catalysed by gluconate 2-dehydrogenase (acceptor) , cytochrome c subunit: RKE57_08020.
  D-Ribose <=> D-Ribose 5-phosphate. ATP + D-Ribose <=> ADP + D-Ribose 5-phosphate (R01051, EC 2.7.1.15). Catalysed by ribokinase: RKE57_03095.
  alpha-D-Ribose 1-phosphate <=> D-Ribose 5-phosphate (R01057, EC 5.4.2.2). Catalysed by phosphomannomutase / phosphoglucomutase: RKE57_01275, RKE57_02420.
  Deoxyribose <=> 2-Deoxy-D-ribose 5-phosphate. 2-Deoxy-D-ribose 5-phosphate + ADP <=> Deoxyribose + ATP (R02750, EC 2.7.1.15). Catalysed by ribokinase: RKE57_03095.
  D-Glucose => D-Glucono-1,5-lactone. D-Glucose + Ubiquinone <=> D-Glucono-1,5-lactone + Ubiquinol (R06620, EC 1.1.5.2). Catalysed by quinoprotein glucose dehydrogenase: RKE57_13495.

[Modules complete in this genome]
  Pentose phosphate pathway (Pentose phosphate cycle) (M00004)
  PRPP biosynthesis, ribose-5P => PRPP (M00005)
  Pentose phosphate pathway, oxidative phase, glucose-6P => ribulose-5P (M00006)
  Pentose phosphate pathway, non-oxidative phase, fructose-6P => ribose-5P (M00007)
  Entner-Doudoroff pathway, glucose-6P => glyceraldehyde-3P + pyruvate (M00008)
